L-proline degradation into L-glutamate in Chryseobacterium takakiae

Class: Amino-acid degradation. Proteins placed by automatic annotation (unreviewed entries).

Sub-pathway: L-glutamate from L-proline
Step 2 of 2: L-glutamate gamma-semialdehyde dehydrogenase (EC 1.2.1.88). Genes: SAMN05444408_107192 (A0A1M4Y8V2)
  L-glutamate 5-semialdehyde + NAD(+) + H2O = L-glutamate + NADH + 2 H(+) [RHEA:30235]
